Pathway: Terpenoid backbone biosynthesis - Rana temporaria (common frog)
KEGG pathway rtem00900
Organism: Rana temporaria (common frog) (Eukaryotes > Animals > Amphibians > Anura)
Derived from the reference map by orthology, which does not show that the pathway is active here.
Class: Metabolism > Metabolism of terpenoids and polyketides

## C5 isoprenoid biosynthesis, mevalonate pathway (module M00095, complete in this genome)
(1) Acetyl-CoA <=> Acetoacetyl-CoA. 2 Acetyl-CoA <=> CoA + Acetoacetyl-CoA (R00238, EC 2.3.1.9). Catalysed by acetyl-CoA C-acetyltransferase: ACAT1 (120929267), ACAT2 (120937575).
(2) Acetoacetyl-CoA + Acetyl-CoA => (S)-3-Hydroxy-3-methylglutaryl-CoA. (S)-3-Hydroxy-3-methylglutaryl-CoA + CoA <=> Acetyl-CoA + H2O + Acetoacetyl-CoA (R01978, EC 2.3.3.10). Catalysed by hydroxymethylglutaryl-CoA synthase: HMGCS1 (120927956).
(3) (S)-3-Hydroxy-3-methylglutaryl-CoA => (R)-Mevalonate. (R)-Mevalonate + CoA + 2 NADP+ <=> (S)-3-Hydroxy-3-methylglutaryl-CoA + 2 NADPH + 2 H+ (R02082, EC 1.1.1.34). Catalysed by hydroxymethylglutaryl-CoA reductase (NADPH): HMGCR (120929647).
(4) (R)-Mevalonate => (R)-5-Phosphomevalonate. ATP + (R)-Mevalonate <=> ADP + (R)-5-Phosphomevalonate (R02245, EC 2.7.1.36). Catalysed by mevalonate kinase: MVK (120938055).
(5) (R)-5-Phosphomevalonate => (R)-5-Diphosphomevalonate. ATP + (R)-5-Phosphomevalonate <=> ADP + (R)-5-Diphosphomevalonate (R03245, EC 2.7.4.2). Catalysed by phosphomevalonate kinase: PMVK (120920626).
(6) (R)-5-Diphosphomevalonate => Isopentenyl diphosphate. ATP + (R)-5-Diphosphomevalonate <=> ADP + Orthophosphate + Isopentenyl diphosphate + CO2 (R01121, EC 4.1.1.33). Catalysed by diphosphomevalonate decarboxylase: MVD (120917815).
(7) Isopentenyl diphosphate <=> Dimethylallyl diphosphate (R01123, EC 5.3.3.2). Catalysed by isopentenyl-diphosphate Delta-isomerase: IDI1 (120940068).

## C10-C20 isoprenoid biosynthesis, non-plant eukaryotes (module M00367, complete in this genome)
(1) Dimethylallyl diphosphate + Isopentenyl diphosphate => Geranyl diphosphate. Dimethylallyl diphosphate + Isopentenyl diphosphate <=> Diphosphate + Geranyl diphosphate (R01658, EC 2.5.1.1). Catalysed by farnesyl diphosphate synthase: FDPS (120920771); geranylgeranyl diphosphate synthase, type III: GGPS1 (120937470).
(2) Geranyl diphosphate + Isopentenyl diphosphate => trans,trans-Farnesyl diphosphate. Geranyl diphosphate + Isopentenyl diphosphate <=> Diphosphate + trans,trans-Farnesyl diphosphate (R02003, EC 2.5.1.10). Catalysed by farnesyl diphosphate synthase: FDPS; geranylgeranyl diphosphate synthase, type III: GGPS1.
(3) trans,trans-Farnesyl diphosphate + Isopentenyl diphosphate => Geranylgeranyl diphosphate. trans,trans-Farnesyl diphosphate + Isopentenyl diphosphate <=> Diphosphate + Geranylgeranyl diphosphate (R02061, EC 2.5.1.29). Catalysed by geranylgeranyl diphosphate synthase, type III: GGPS1.

## Further reactions
- trans,trans-Farnesyl diphosphate => ditrans,polycis-Polyprenyl diphosphate. trans,trans-Farnesyl diphosphate + n Isopentenyl diphosphate <=> ditrans,polycis-Polyprenyl diphosphate + n Diphosphate (R05556, EC 2.5.1.87). Catalysed by ditrans,polycis-polyprenyl diphosphate synthase: DHDDS (120927377); dehydrodolichyl diphosphate syntase complex subunit NUS1: NUS1 (120937252).
- trans,trans-Farnesyl diphosphate => all-trans-Decaprenyl diphosphate. trans,trans-Farnesyl diphosphate + 7 Isopentenyl diphosphate <=> all-trans-Decaprenyl diphosphate + 7 Diphosphate (R09249, EC 2.5.1.91). Catalysed by decaprenyl-diphosphate synthase subunit 1: PDSS1 (120940023); decaprenyl-diphosphate synthase subunit 2: PDSS2 (120937180).
- trans,trans-Farnesyl diphosphate => S-Farnesyl protein. trans,trans-Farnesyl diphosphate + Protein-cysteine <=> S-Farnesyl protein + Diphosphate (R09844, EC 2.5.1.58). Catalysed by protein farnesyltransferase subunit beta: 120920963; protein farnesyltransferase/geranylgeranyltransferase type-1 subunit alpha: FNTA (120914553).
- S-Farnesyl protein => Protein C-terminal S-farnesyl-L-cysteine. S-Farnesyl protein + H2O <=> Protein C-terminal S-farnesyl-L-cysteine + Peptide (R09845, EC 3.4.24.84). Catalysed by STE24 endopeptidase: ZMPSTE24 (120926854); intramembrane prenyl-peptidase: RCE1 (120917481).
- Protein C-terminal S-farnesyl-L-cysteine => Protein C-terminal S-farnesyl-L-cysteine methyl ester. S-Adenosyl-L-methionine + Protein C-terminal S-farnesyl-L-cysteine <=> S-Adenosyl-L-homocysteine + Protein C-terminal S-farnesyl-L-cysteine methyl ester (R04496, EC 2.1.1.100). Catalysed by protein-S-isoprenylcysteine O-methyltransferase: ICMT (120915759).
- Farnesylcysteine => 2-trans,6-trans-Farnesal. Farnesylcysteine + Oxygen + H2O <=> 2-trans,6-trans-Farnesal + L-Cysteine + Hydrogen peroxide (R09562, EC 1.8.3.5, 1.8.3.6). Catalysed by prenylcysteine oxidase / farnesylcysteine lyase: 120932969, PCYOX1 (120932970).

## Modules complete in this genome
- C10-C20 isoprenoid biosynthesis, non-plant eukaryotes (M00367)
- C5 isoprenoid biosynthesis, mevalonate pathway (M00095)
